One subsystem of Haecon_GEMv0.0 (haecon-GEM), a genome-scale metabolic model of Haemonchus contortus: 8 reactions and 5 genes.

1. 3-sulfino-L-alanine:2-oxoglutarate aminotransferase, EC 2.6.1.1
   3-sulfinoalanine + AKG + H+ => 3-sulfinylpyruvic acid + glutamate  (cytosol)
   Genes: V3C99_016521

2. MAR03851
   3-sulfinylpyruvic acid + H2O => H+ + pyruvate + sulfite  (cytosol)

3. MAR03866
   3-sulfinylpyruvic acid + H2O => H+ + pyruvate + sulfite  (mitochondria)

4. 3'-phospho-5'-adenylyl sulfate 3'-phosphohydrolase, EC 3.1.3.7
   H2O + PAPS => adenylyl sulfate + Pi  (cytosol)
   Genes: V3C99_004985 or V3C99_012859
   Evidence: PMID 10224133

5. MAR04188
   2 H+ + 4 NADPH + PAPS => activated sulphur + 3 H2O + 4 NADP+ + PAP  (cytosol)

6. adenosine-3',5'-bisphosphate 3'-phosphohydrolase, EC 3.1.3.7
   H2O + PAP => AMP + Pi  (cytosol)
   Genes: V3C99_004985 or V3C99_012859
   Evidence: PMID 10224133

7. MAR04840, EC 1.1.1.50
   H2O + H2S2O3 => 2 H+ + H2S + sulfate  (cytosol)

8. MAR04842, EC 1.2.1.5
   SAM => activated methyl group + SAH  (cytosol)
   Genes: V3C99_013685 or V3C99_016653

Subsystem: Sulfur metabolism